PanModel (Yeast-Species-GEMs, pan): Reactions with no subsystem (part 17 of 18)
Organism: Saccharomyces cerevisiae S288C
2502 reactions and 2009 genes.

2300. "2,3-dihydroxybenzoate carboxy-lyase" (r_4758), EC 4.1.1.46
   H+ + 2,3-dihydroxybenzoate <-> CO2 + catechol  (cytoplasm)
   Genes: Aspergillus_nidulans@Seq_3842 or Sclerotinia_sclerotiorum@Seq_3655 or yHMPu5000034637_Ogataea_populiabae@Seq_2947 or yHMPu5000034754_Lipomyces_arxii@Seq_5371

2301. Oxalate carboxy-lyase (r_4709), EC 4.1.1.2
   H+ + Oxalate -> CO2 + formate  (cytoplasm)
   Genes: Botrytis_cinerea@Seq_2883 or Stagonospora_nodorum@Seq_926

2302. testosterone:D+ 17-oxidoreductase (r_4713), EC 1.1.1.239, 1.1.1.51
   NAD + testosterone <-> H+ + NADH + androst-4-ene-3,17-dione  (cytoplasm)
   Genes: Aspergillus_nidulans@Seq_2214 or Saitoella_complicata@Seq_5478 or Stagonospora_nodorum@Seq_10277 or Stagonospora_nodorum@Seq_768 or Stagonospora_nodorum@Seq_9045 or yHMPu5000034978_Cyberlindnera_mrakii@Seq_1867 or yHMPu5000035654_Tortispora_ganteri@Seq_3381 or yHMPu5000035675_Kregervanrija_fluxuum@Seq_5793

2303. 4-Coumarate:CoA ligase (AMP-forming) (r_4714), EC 6.2.1.12
   ATP + CoA + trans-4-coumarate -> AMP + diphosphate + 4-coumaroyl-CoA  (cytoplasm)
   Genes: Aspergillus_nidulans@Seq_6278 or Candida_versatilis@Seq_2066 or Aspergillus_nidulans@Seq_10519 or Botrytis_cinerea@Seq_15110 or Saitoella_complicata@Seq_2076 or Aspergillus_nidulans@Seq_3785 or Fusarium_graminearum@Seq_316 or Coccidioides_immitis@Seq_7777 or Arthrobotrys_oligospora@Seq_1782 or Saitoella_complicata@Seq_6361 or Yarrowia_lipolytica@Seq_2595 or Neurospora_crassa@Seq_4582 or Xylona_heveae@Seq_7674 or Aspergillus_nidulans@Seq_10195 or yHMPu5000035645_Yarrowia_divulgata@Seq_495 or Coccidioides_immitis@Seq_4073 or Neurospora_crassa@Seq_8617 or Coccidioides_immitis@Seq_2083 or Aspergillus_nidulans@Seq_1691 or Candida_versatilis@Seq_2347

2304. 4-Hydroxycinnamyl aldehyde:DP+ oxidoreductase (CoA-hydroxycinnamoylating) (r_4795), EC 1.2.1.44
   H+ + NADPH + 4-coumaroyl-CoA -> CoA + NADP(+) + (E)-4-coumaraldehyde  (cytoplasm)
   Genes: Fusarium_graminearum@Seq_9545 or yHMPu5000035665_Middelhovenomyces_tepae@Seq_3271

2305. 4-coumarate:CoA ligase (AMP-forming) (r_4719), EC 6.2.1.12
   ATP + CoA + 5-hydroxyferulic acid -> AMP + diphosphate + 5-hydroxyferuloyl-CoA  (cytoplasm)
   Genes: Aspergillus_nidulans@Seq_6278 or Candida_versatilis@Seq_2066 or Aspergillus_nidulans@Seq_10519 or Botrytis_cinerea@Seq_15110 or Saitoella_complicata@Seq_2076 or Aspergillus_nidulans@Seq_3785 or Fusarium_graminearum@Seq_316 or Coccidioides_immitis@Seq_7777 or Arthrobotrys_oligospora@Seq_1782 or Saitoella_complicata@Seq_6361 or Yarrowia_lipolytica@Seq_2595 or Neurospora_crassa@Seq_4582 or Xylona_heveae@Seq_7674 or Aspergillus_nidulans@Seq_10195 or yHMPu5000035645_Yarrowia_divulgata@Seq_495 or Coccidioides_immitis@Seq_4073 or Neurospora_crassa@Seq_8617 or Coccidioides_immitis@Seq_2083 or Aspergillus_nidulans@Seq_1691 or Candida_versatilis@Seq_2347

2306. R06180 (r_4721), EC 1.1.1.93
   NAD + (2R,3R)-tartrate <-> H+ + NADH + dihydroxyfumarate(2-)  (cytoplasm)
   Genes: Fusarium_graminearum@Seq_9858 or Stagonospora_nodorum@Seq_2623

2307. Agmatine iminohydrolase (r_4724), EC 3.5.3.12
   H2O + agmatine -> ammonium + N-carbamoylputrescine  (cytoplasm)
   Genes: yHMPu5000034605_Spencermartinsiella_europaea@Seq_3999

2308. N-Carbamoylputrescine amidohydrolase (r_4894), EC 3.5.1.53
   2 H+ + H2O + N-carbamoylputrescine -> ammonium + CO2 + putrescine  (cytoplasm)
   Genes: Lipomyces_starkeyi@Seq_7119

2309. sarcosine:oxygen oxidoreductase (demethylating) (r_4731), EC 1.5.3.1
   H2O + oxygen + sarcosine -> formaldehyde + hydrogen peroxide + L-glycine  (cytoplasm)
   Genes: Alloascoidea_hylecoeti@Seq_1345 or Alloascoidea_hylecoeti@Seq_452 or Ambrosiozyma_monospora@Seq_6306 or Arthrobotrys_oligospora@Seq_9535 or Aspergillus_nidulans@Seq_1695 or Aspergillus_nidulans@Seq_2256 or Aspergillus_nidulans@Seq_3746 or Fusarium_graminearum@Seq_9926 or Kuraishia_capsulata@Seq_3075 or Kuraishia_capsulata@Seq_4378 or Lachancea_nothofagi@Seq_3224 or Pachysolen_tannophilus@Seq_4885 or Pichia_membranifaciens@Seq_1062 or Stagonospora_nodorum@Seq_6230 or yHMPu5000026197_Brettanomyces_custersianus@Seq_3602 or yHMPu5000034607_Saccharomycopsis_capsularis@Seq_1098 or yHMPu5000034607_Saccharomycopsis_capsularis@Seq_253 or yHMPu5000034607_Saccharomycopsis_capsularis@Seq_4963 or yHMPu5000034631_Martiniozyma_abiesophila@Seq_2304 or yHMPu5000034631_Martiniozyma_abiesophila@Seq_3017 or yHMPu5000034637_Ogataea_populiabae@Seq_2584 or yHMPu5000034637_Ogataea_populiabae@Seq_3070 or yHMPu5000034893_Ogataea_philodendra@Seq_1202 or yHMPu5000034897_Ogataea_glucozyma@Seq_5556 or yHMPu5000041863_Candida_gorgasii@Seq_1079 or yHMPu5000035296_Priceomyces_carsonii@Seq_1208 or yHMPu5000034952_Citeromyces_siamensis@Seq_11744 or yHMPu5000034952_Citeromyces_siamensis@Seq_782 or yHMPu5000035041_Ambrosiozyma_pseudovanderkliftii@Seq_3809 or yHMPu5000035046_Barnettozyma_populi@Seq_462 or yHMPu5000035672_Phaffomyces_thermotolerans@Seq_1649 or yHMPu5000041678_Debaryomyces_prosopidis@Seq_738

2310. 4-(phosphonooxy)threonine:D oxidoreductase (r_4738), EC 1.1.1.262
   4-(phosphonooxy)-L-threonine + NAD -> CO2 + NADH + 3-amino-2-oxopropyl phosphate  (cytoplasm)
   Genes: Lipomyces_starkeyi@Seq_1313 or yHMPu5000034754_Lipomyces_arxii@Seq_2978 or yHMPu5000034761_Lipomyces_lipofer@Seq_5839

2311. "4-[(1R)-2-Amino-1-hydroxyethyl]-1,2-benzenediol:oxygen oxidoreductase(deaminating)(flavin-containing)" (r_4745), EC 1.4.3.4
   H2O + oxygen + (R)-noradrenaline -> ammonium + hydrogen peroxide + 3,4-dihydroxymandelaldehyde  (cytoplasm)
   Genes: Coccidioides_immitis@Seq_2823 or Fusarium_graminearum@Seq_2075 or Fusarium_graminearum@Seq_28 or Saitoella_complicata@Seq_1412 or Xylona_heveae@Seq_3440 or Xylona_heveae@Seq_7565 or yHMPu5000035282_Trigonopsis_vinaria@Seq_5166

2312. "3,4-Dihydroxymandelaldehyde:D+ oxidoreductase" (r_4998), EC 1.2.1.3, 1.2.1.5
   H2O + NAD + 3,4-dihydroxymandelaldehyde -> 2 H+ + NADH + 3,4-dihydroxymandelic acid  (cytoplasm)
   Genes: yHMPu5000035268_Wickerhamomyces_hampshirensis@Seq_4803 or Stagonospora_nodorum@Seq_5750 or yHMPu5000034952_Citeromyces_siamensis@Seq_7735

2313. "4-[(1R)-1-Hydroxy-2-(methylamino)ethyl]-1,2-benzenediol:oxygen oxidoreductase(deaminating)(flavin-containing)" (r_4747), EC 1.4.3.4
   H2O + oxygen + (R)-adrenaline -> hydrogen peroxide + 3,4-dihydroxymandelaldehyde + methylamine  (cytoplasm)
   Genes: Coccidioides_immitis@Seq_2823 or Fusarium_graminearum@Seq_2075 or Fusarium_graminearum@Seq_28 or Saitoella_complicata@Seq_1412 or Xylona_heveae@Seq_3440 or Xylona_heveae@Seq_7565 or yHMPu5000035282_Trigonopsis_vinaria@Seq_5166

2314. ent-copalyl-diphosphate lyase (r_4756), EC 5.5.1.13
   geranylgeranyl diphosphate -> ent-copalyl diphosphate  (cytoplasm)
   Genes: Botrytis_cinerea@Seq_8017 or Neurospora_crassa@Seq_2793 or Aspergillus_nidulans@Seq_8472

2315. ent-copalyl-diphosphate diphosphate-lyase (r_4882), EC 4.2.3.19
   ent-copalyl diphosphate -> diphosphate + ent-kaur-16-ene  (cytoplasm)
   Genes: Botrytis_cinerea@Seq_8017 or Neurospora_crassa@Seq_2793 or Aspergillus_nidulans@Seq_8472

2316. "ent-kaur-16-ene,[reduced DPH---hemoprotein reductase]:oxygen oxidoreductase (hydroxylating)" (r_4850), EC 1.14.13.78
   H+ + NADPH + oxygen + ent-kaur-16-ene -> H2O + NADP(+) + Kaur-16-en-18-ol  (cytoplasm)
   Genes: Aspergillus_nidulans@Seq_4230 or Aspergillus_nidulans@Seq_8578 or Botrytis_cinerea@Seq_14243 or Fusarium_graminearum@Seq_9660 or Aspergillus_nidulans@Seq_6050 or Fusarium_graminearum@Seq_8229 or Fusarium_graminearum@Seq_10270 or Aspergillus_nidulans@Seq_65 or Aspergillus_nidulans@Seq_67 or Fusarium_graminearum@Seq_714 or Aspergillus_nidulans@Seq_6622 or Stagonospora_nodorum@Seq_4785 or Fusarium_graminearum@Seq_8050 or Arthrobotrys_oligospora@Seq_8979 or Xylona_heveae@Seq_5608 or Fusarium_graminearum@Seq_8303 or Aspergillus_nidulans@Seq_1151

2317. "ent-Kaur-16-ene,[reduced DPH---hemoprotein reductase]:oxygen oxidoreductase (hydroxylating)" (r_4851), EC 1.14.13.78
   H+ + NADPH + oxygen + Kaur-16-en-18-ol -> 2 H2O + NADP(+) + Kaur-16-en-18-al  (cytoplasm)
   Genes: Aspergillus_nidulans@Seq_4230 or Aspergillus_nidulans@Seq_8578 or Botrytis_cinerea@Seq_14243 or Fusarium_graminearum@Seq_9660 or Aspergillus_nidulans@Seq_6050 or Fusarium_graminearum@Seq_8229 or Fusarium_graminearum@Seq_10270 or Aspergillus_nidulans@Seq_65 or Aspergillus_nidulans@Seq_67 or Fusarium_graminearum@Seq_714 or Aspergillus_nidulans@Seq_6622 or Stagonospora_nodorum@Seq_4785 or Fusarium_graminearum@Seq_8050 or Arthrobotrys_oligospora@Seq_8979 or Xylona_heveae@Seq_5608 or Fusarium_graminearum@Seq_8303 or Aspergillus_nidulans@Seq_1151

2318. "ent-Kaur-16-ene,[reduced DPH---hemoprotein reductase]:oxygen oxidoreductase (hydroxylating)" (r_4852), EC 1.14.13.78
   NADPH + oxygen + Kaur-16-en-18-al -> H2O + NADP(+) + ent-kaur-16-en-19-oate  (cytoplasm)
   Genes: Aspergillus_nidulans@Seq_4230 or Aspergillus_nidulans@Seq_8578 or Botrytis_cinerea@Seq_14243 or Fusarium_graminearum@Seq_9660 or Aspergillus_nidulans@Seq_6050 or Fusarium_graminearum@Seq_8229 or Fusarium_graminearum@Seq_10270 or Aspergillus_nidulans@Seq_65 or Aspergillus_nidulans@Seq_67 or Fusarium_graminearum@Seq_714 or Aspergillus_nidulans@Seq_6622 or Stagonospora_nodorum@Seq_4785 or Fusarium_graminearum@Seq_8050 or Arthrobotrys_oligospora@Seq_8979 or Xylona_heveae@Seq_5608 or Fusarium_graminearum@Seq_8303 or Aspergillus_nidulans@Seq_1151

2319. D-xylulose 5-phosphate D-glyceraldehyde-3-phosphate-lyase (adding phosphate;acetyl-phosphate-forming) (r_4759), EC 4.1.2.9
   D-xylulose 5-phosphate + phosphate -> glyceraldehyde 3-phosphate + H2O + acetyl phosphate  (cytoplasm)
   Genes: Aspergillus_nidulans@Seq_3670

2320. UDP-glucose:D+ 6-oxidoreductase (r_4766), EC 1.1.1.22
   H2O + 2 NAD + UDP-D-glucose -> 3 H+ + 2 NADH + UDP-alpha-D-glucuronate  (cytoplasm)
   Genes: Sclerotinia_sclerotiorum@Seq_13427 or yHMPu5000035665_Middelhovenomyces_tepae@Seq_3639

2321. UDP-glucuronate glucuronohydrolase (r_4788), EC 2.4.1.17
   H2O + UDP-alpha-D-glucuronate -> H+ + UDP + D-glucuronate  (cytoplasm)
   Genes: Xylona_heveae@Seq_3486 or Xylona_heveae@Seq_6896 or Xylona_heveae@Seq_862

2322. R07658 (r_4807), EC 1.1.1.305
   NAD + UDP-alpha-D-glucuronate -> CO2 + NADH + UDP-beta-L-threo-pentopyranos-4-ulose  (cytoplasm)
   Genes: Fusarium_graminearum@Seq_10391

2323. DPH:D+ oxidoreductase (r_4781), EC 1.6.1.1, 1.6.1.2, 1.6.1.3
   NAD + NADPH -> NADH + NADP(+)  (cytoplasm)
   Genes: Aspergillus_nidulans@Seq_4806 or Stagonospora_nodorum@Seq_6810

2324. 5-Hydroxy-L-tryptophan decarboxy-lyase (r_4786), EC 4.1.1.28
   H+ + 5-hydroxy-L-tryptophan -> CO2 + serotonin  (cytoplasm)
   Genes: Fusarium_graminearum@Seq_7817 or Fusarium_graminearum@Seq_13318 or Lipomyces_starkeyi@Seq_3777

2325. 5-Hydroxytryptamine:oxygen oxidoreductase(deaminating)(flavin-containing) (r_4746), EC 1.4.3.4
   H2O + oxygen + serotonin -> ammonium + hydrogen peroxide + 5-Hydroxyindoleacetaldehyde  (cytoplasm)
   Genes: Coccidioides_immitis@Seq_2823 or Fusarium_graminearum@Seq_2075 or Fusarium_graminearum@Seq_28 or Saitoella_complicata@Seq_1412 or Xylona_heveae@Seq_3440 or Xylona_heveae@Seq_7565 or yHMPu5000035282_Trigonopsis_vinaria@Seq_5166

2326. 5-Hydroxyindoleacetaldehyde:NAD+ oxidoreductase (r_4301), EC 1.2.1.3
   H2O + NAD + 5-Hydroxyindoleacetaldehyde <-> H+ + NADH + 5-Hydroxyindoleacetate  (cytoplasm)
   Genes: HFD1
   Note: NOTES: added after new annotation (PR #142)

2327. 5-Hydroxyindoleacetaldehyde:D+ oxidoreductase (r_5001), EC 1.2.1.3
   H2O + NAD + 5-Hydroxyindoleacetaldehyde -> 2 H+ + NADH + 5-Hydroxyindoleacetate  (cytoplasm)
   Genes: yHMPu5000035268_Wickerhamomyces_hampshirensis@Seq_4803 or Stagonospora_nodorum@Seq_5750 or yHMPu5000034952_Citeromyces_siamensis@Seq_7735

2328. 5-hydroxyindoleacetaldehyde:oxygen oxidoreductase (r_5169), EC 1.2.4.4
   H2O + oxygen + 5-Hydroxyindoleacetaldehyde -> H+ + hydrogen peroxide + 5-Hydroxyindoleacetate  (cytoplasm)
   Genes: yHMPu5000034918_Nakazawaea_holstii@Seq_5765

2329. (S)-3-hydroxy-3-methylglutaryl-CoA acetoacetate-lyase (acetyl-CoA-forming) (r_4787), EC 4.1.3.4
   (S)-3-hydroxy-3-methylglutaryl-CoA -> acetyl-CoA + acetoacetate  (cytoplasm)
   Genes: Aspergillus_nidulans@Seq_6945 or Geotrichum_candidum@Seq_6760

2330. chorismate hydroxymutase (r_4789), EC 5.4.4.2
   chorismate <-> isochorismate  (cytoplasm)
   Genes: Candida_versatilis@Seq_2997

2331. Isochorismate pyruvate-hydrolase (r_4813), EC 3.3.2.1
   H2O + isochorismate -> pyruvate + (2S,3S)-2,3-dihydroxy-2,3-dihydrobenzoate  (cytoplasm)
   Genes: Candida_versatilis@Seq_4893

2332. "2,3-dihydro-2,3-dihydroxybenzoate:D+ oxidoreductase" (r_4667), EC 1.3.1.28
   NAD + (2S,3S)-2,3-dihydroxy-2,3-dihydrobenzoate -> H+ + NADH + 2,3-dihydroxybenzoate  (cytoplasm)
   Genes: Starmerella_bombicola_JCM9596@Seq_2239

2333. "2-amino-4-hydroxy-6-(erythro-1,2,3-trihydroxypropyl) dihydropteridine triphosphate lyase" (r_4802), EC 4.2.3.12
   7,8-dihydroneopterin 3'-triphosphate -> H+ + triphosphate + 6-pyruvoyl-5,6,7,8-tetrahydropterin  (cytoplasm)
   Genes: Saitoella_complicata@Seq_1276

2334. 5alpha-Cholest-7-en-3beta-ol delta7-delta8-isomerase (r_4810), EC 5.3.3.1, 5.3.3.5
   5alpha-cholest-8-en-3beta-ol -> 5alpha-cholest-7-en-3beta-ol  (cytoplasm)
   Genes: Botrytis_cinerea@Seq_6599 or Fusarium_graminearum@Seq_9150 or Fusarium_graminearum@Seq_9386 or Sclerotinia_sclerotiorum@Seq_10545

2335. "(2E,6E)-farnesyl-diphosphate:isopentenyl-diphosphate farnesyltranstransferase (adding 4 isopentenyl units)" (r_4812), EC 2.5.1.30
   farnesyl diphosphate + 4 isopentenyl diphosphate -> 4 diphosphate + heptaprenyl diphosphate  (cytoplasm)
   Genes: yHMPu5000034615_Saturnispora_zaruensis@Seq_3517

2336. 5-carboxyamino-1-(5-phospho-D-ribosyl)imidazole carboxymutase (r_4819), EC 5.4.99.18
   phosphoribosyl-carboxy-aminoimidazole -> H+ + 5-carboxylatoamino-1-(5-O-phosphonato-D-ribosyl)imidazole(3-)  (cytoplasm)
   Genes: Alloascoidea_hylecoeti@Seq_1464

2337. hexanoyl-[acp]:D+ trans-2-oxidoreductase (r_4821), EC 1.3.1.9, 2.3.1.-, 2.3.1.86
   H+ + NADH + trans-hex-2-enoyl-ACP -> NAD + hexanoyl-ACP  (cytoplasm)
   Genes: Arxula_adeninivorans@Seq_2976 or yHMPu5000034615_Saturnispora_zaruensis@Seq_593

2338. "salicylate,DH:oxygen oxidoreductase (1-hydroxylating, decarboxylating)" (r_4838), EC 1.14.13.1
   2 H+ + NADH + oxygen + salicylate -> CO2 + H2O + NAD + catechol  (cytoplasm)
   Genes: Aspergillus_nidulans@Seq_2050 or Aspergillus_nidulans@Seq_2604 or Aspergillus_nidulans@Seq_374 or Aspergillus_nidulans@Seq_8080 or Aspergillus_nidulans@Seq_8828 or Botrytis_cinerea@Seq_10150 or Botrytis_cinerea@Seq_245 or Botrytis_cinerea@Seq_2588 or Botrytis_cinerea@Seq_8752 or Coccidioides_immitis@Seq_613 or Komagataella_pastoris@Seq_2122 or Lipomyces_starkeyi@Seq_2565 or Neurospora_crassa@Seq_4768 or Neurospora_crassa@Seq_487 or Sclerotinia_sclerotiorum@Seq_11658 or Sclerotinia_sclerotiorum@Seq_11671 or Sclerotinia_sclerotiorum@Seq_1717 or Sclerotinia_sclerotiorum@Seq_2695 or Sclerotinia_sclerotiorum@Seq_6876 or Spathaspora_gorwiae@Seq_1395 or Spathaspora_hagerdaliae@Seq_4115 or Spathaspora_hagerdaliae@Seq_6215 or Stagonospora_nodorum@Seq_1743 or Stagonospora_nodorum@Seq_7230 or Stagonospora_nodorum@Seq_9595 or yHMPu5000035296_Priceomyces_carsonii@Seq_4312 or yHMPu5000035335_Candida_blattae@Seq_1577 or Aspergillus_nidulans@Seq_6521 or yHMPu5000034742_Lipomyces_suomiensis@Seq_4317 or Neurospora_crassa@Seq_7376 or Sclerotinia_sclerotiorum@Seq_13058 or yHMPu5000041693_Debaryomyces_nepalensis@Seq_3709 or Stagonospora_nodorum@Seq_122 or Fusarium_graminearum@Seq_3888 or yHMPu5000035650_Trigonopsis_variabilis@Seq_2095 or Botrytis_cinerea@Seq_14795 or yHMPu5000035047_Barnettozyma_pratensis@Seq_5164 or yHMPu5000035670_Phaffomyces_opuntiae@Seq_3723

2339. "alpha,alpha-Trehalose-6-phosphate phosphoglucohydrolase" (r_4840), EC 3.2.1.122, 3.2.1.93
   alpha,alpha-trehalose 6-phosphate + H2O -> D-glucose + D-glucose 6-phosphate  (cytoplasm)
   Genes: yHMPu5000034749_Lipomyces_mesembrius@Seq_1020 or yHMPu5000034761_Lipomyces_lipofer@Seq_2576 or yHMPu5000034754_Lipomyces_arxii@Seq_8313 or Lipomyces_starkeyi@Seq_8594 or yHMPu5000034760_Lipomyces_kononenkoae@Seq_5795

2340. "(2E,6E)-farnesyl-diphosphate:isopentenyl-diphosphate farnesyltranstransferase (adding 7 isopentenyl units)" (r_4848), EC 2.5.1.91
   farnesyl diphosphate + 7 isopentenyl diphosphate -> 7 diphosphate + decaprenyl diphosphate  (cytoplasm)
   Genes: Schizosaccharomyces_pombe@Seq_4165

2341. Thiamin-triphosphate phosphohydrolase (r_4853), EC 3.6.1.28
   H2O + thiamine(1+) triphosphate(4-) -> H+ + phosphate + TDP  (cytoplasm)
   Genes: Stagonospora_nodorum@Seq_9863

2342. 4-amino-5-aminomethyl-2-methylpyrimidine aminohydrolase (r_4858), EC 3.5.99.-, 3.5.99.2
   H2O + 4-amino-5-aminomethyl-2-methylpyrimidine -> 4-amino-5-hydroxymethyl-2-methylpyrimidine + ammonium  (cytoplasm)
   Genes: Ambrosiozyma_monospora@Seq_161 or Metschnikowia_ipomoeae@Seq_1412 or Schizosaccharomyces_pombe@Seq_1524 or Schizosaccharomyces_pombe@Seq_2933 or Stagonospora_nodorum@Seq_11091 or yHAB155_Kazachstania_spencerorum@Seq_1417 or yHMPu5000026142_Citeromyces_matritensis@Seq_1632 or yHMPu5000034631_Martiniozyma_abiesophila@Seq_5931 or yHMPu5000034886_Ogataea_trehalophila@Seq_2722 or yHMPu5000034890_Ogataea_ramenticola@Seq_4522 or yHMPu5000034952_Citeromyces_siamensis@Seq_1437 or yHMPu5000035261_Candida_ponderosae@Seq_5536

2343. benzoylformate carboxy-lyase (benzaldehyde-forming) (r_4859), EC 4.1.1.7
   H+ + phenylglyoxylate -> CO2 + benzaldehyde  (cytoplasm)
   Genes: Candida_versatilis@Seq_2425

2344. "Cyclohexanone,DPH:oxygen oxidoreductase (6-hydroxylating 1,2-lactonizing)" (r_4860), EC 1.14.13.22
   H+ + NADPH + oxygen + cyclohexanone -> H2O + NADP(+) + hexano-6-lactone  (cytoplasm)
   Genes: Aspergillus_nidulans@Seq_4875 or Stagonospora_nodorum@Seq_10364 or Fusarium_graminearum@Seq_5706 or Stagonospora_nodorum@Seq_9333 or yHMPu5000041829_Debaryomyces_fabryi@Seq_2573 or Stagonospora_nodorum@Seq_2438 or Metschnikowia_kipukae@Seq_1387 or yHMPu5000034671_Blastobotrys_peoriensis@Seq_1886 or Aspergillus_nidulans@Seq_8936 or Sclerotinia_sclerotiorum@Seq_8623 or Sclerotinia_sclerotiorum@Seq_97 or Stagonospora_nodorum@Seq_1643 or Candida_sojae@Seq_3668 or Debaryomyces_hansenii@Seq_1326 or yHMPu5000041829_Debaryomyces_fabryi@Seq_5144 or yHMPu5000041829_Debaryomyces_fabryi@Seq_5475

2345. epsilon-Caprolactone lactonohydrolase (r_4833), EC 3.1.1.17, 3.1.1.83
   H2O + hexano-6-lactone -> H+ + 6-hydroxyhexanoate  (cytoplasm)
   Genes: Botrytis_cinerea@Seq_8904 or Candida_versatilis@Seq_1111 or Candida_versatilis@Seq_4461 or Fusarium_graminearum@Seq_2320 or Fusarium_graminearum@Seq_6801 or yHMPu5000034660_Diddensiella_caesifluorescens@Seq_5052 or yHMPu5000034749_Lipomyces_mesembrius@Seq_490 or yHMPu5000035242_Zygoascus_ofunaensis@Seq_615

2346. "Sedoheptulose 1,7-bisphosphate 1-phosphohydrolase" (r_4861), EC 3.1.3.11, 3.1.3.37
   H2O + sedoheptulose 1,7-bisphosphate -> phosphate + sedoheptulose 7-phosphate  (cytoplasm)
   Genes: Neurospora_crassa@Seq_9239

2347. MNXR113707 (r_4862)
   10,11-epoxy-3-geranylgeranylindole -> emindole-SB  (cytoplasm)
   Genes: Aspergillus_nidulans@Seq_2954 or Botrytis_cinerea@Seq_5552 or Neurospora_crassa@Seq_4236

2348. "emindole-SB,DPH:oxygen oxidoreductase (14,15-epoxidizing)" (r_4929), EC 1.14.13.-
   H+ + NADPH + oxygen + emindole-SB -> H2O + NADP(+) + 14,15-epoxyemindole-SB  (cytoplasm)
   Genes: Sclerotinia_sclerotiorum@Seq_1940 or Aspergillus_nidulans@Seq_3704 or Fusarium_graminearum@Seq_8871 or Aspergillus_nidulans@Seq_2420 or Fusarium_graminearum@Seq_5913 or Botrytis_cinerea@Seq_1703 or Fusarium_graminearum@Seq_10570 or Fusarium_graminearum@Seq_4598

2349. MNXR113708 (r_4863)
   14,15-epoxyemindole-SB -> paspaline  (cytoplasm)
   Genes: Aspergillus_nidulans@Seq_2954 or Botrytis_cinerea@Seq_5552 or Neurospora_crassa@Seq_4236

2350. MNXR119404 (r_4943)
   3 H+ + 4 NADPH + 4 oxygen + paspaline -> formate + 5 H2O + 4 NADP(+) + beta-10-hydroxy-12-demethyl-11,12-dehydropaspaline  (cytoplasm)
   Genes: Aspergillus_nidulans@Seq_6622 or Aspergillus_nidulans@Seq_67 or Botrytis_cinerea@Seq_14243

2351. MNXR113711 (r_4930), EC 1.14.13.-
   H+ + NADPH + oxygen + beta-10-hydroxy-12-demethyl-11,12-dehydropaspaline -> 2 H2O + NADP(+) + 13-desoxypaxilline  (cytoplasm)
   Genes: Aspergillus_nidulans@Seq_6622

2352. MNXR113714 (r_4938)
   H+ + NADPH + oxygen + 13-desoxypaxilline -> 2 H2O + NADP(+) + paspalicine  (cytoplasm)
   Genes: Fusarium_graminearum@Seq_8050

2353. "paspaline,DPH:oxygen oxidoreductase" (r_5173), EC 1.14.13.-
   2 H+ + 2 NADPH + 2 oxygen + paspaline -> 3 H2O + 2 NADP(+) + Paspaline B  (cytoplasm)
   Genes: Aspergillus_nidulans@Seq_6622

2354. "paspaline-B,DPH:oxygen oxidoreductase" (r_5171), EC 1.2.3.1, 1.2.3.11
   NADPH + oxygen + Paspaline B -> formate + H2O + NADP(+) + 12-Demethyl-11,12-dehydropaspaline  (cytoplasm)
   Genes: Aspergillus_nidulans@Seq_6622

2355. MNXR113710 (r_5172), EC 1.14.13.-
   H+ + NADPH + oxygen + 12-Demethyl-11,12-dehydropaspaline -> H2O + NADP(+) + beta-10-hydroxy-12-demethyl-11,12-dehydropaspaline  (cytoplasm)
   Genes: Aspergillus_nidulans@Seq_6622

2356. "Gentisate:oxygen 1,2-oxidoreductase (decyclizing)" (r_4866), EC 1.13.11.4
   oxygen + 2,5-dihydroxybenzoate -> H+ + 3-maleylpyruvate  (cytoplasm)
   Genes: yHMPu5000035665_Middelhovenomyces_tepae@Seq_2164 or yHMPu5000041829_Debaryomyces_fabryi@Seq_2674 or yHMPu5000041829_Debaryomyces_fabryi@Seq_2042 or yHMPu5000041829_Debaryomyces_fabryi@Seq_2050 or yHMPu5000041829_Debaryomyces_fabryi@Seq_359 or yHMPu5000041829_Debaryomyces_fabryi@Seq_4162

2357. "(1'S,5'S)-hydroxyaverantin:D+ oxidoreductase" (r_4870), EC 1.1.1.352
   NAD + (1'S,5'S)-5'-hydroxyaverantin -> H+ + NADH + (S)-5'-oxoaverantin  (cytoplasm)
   Genes: Stagonospora_nodorum@Seq_2064

2358. "5'-oxoaverantin hydro-lyase [(1'S,5'S)-averufin forming]" (r_4934), EC 4.2.1.142
   H+ + (S)-5'-oxoaverantin -> H2O + (1'S,5'S)-averufin  (cytoplasm)
   Genes: Stagonospora_nodorum@Seq_8981 or Stagonospora_nodorum@Seq_1965 or Aspergillus_nidulans@Seq_8535 or Aspergillus_nidulans@Seq_2334

2359. MNXR113814 (r_4969)
   NADPH + oxygen + (1'S,5'S)-averufin -> H2O + NADP(+) + 1'-hydroxyversicolorone  (cytoplasm)
   Genes: Aspergillus_nidulans@Seq_1570

2360. versicolorone:DP+ oxidoreductase (r_4854), EC 1.1.1.353
   H+ + NADPH + 1'-hydroxyversicolorone -> NADP(+) + (2S)-versicolorone  (cytoplasm)
   Genes: yHMPu5000034673_Blastobotrys_nivea@Seq_1414

2361. RXN-9492.c (r_4967)
   H+ + NADPH + oxygen + (2S)-versicolorone -> H2O + NADP(+) + (3S)-versiconol acetate  (cytoplasm)
   Genes: Stagonospora_nodorum@Seq_3250 or Stagonospora_nodorum@Seq_2438 or yHMPu5000035261_Candida_ponderosae@Seq_2354 or yHMPu5000035261_Candida_ponderosae@Seq_6344

2362. versiconol acetate O-acetylhydrolase (r_4931), EC 3.1.1.94
   H2O + (3S)-versiconol acetate -> acetate + H+ + (S)-versiconol  (cytoplasm)
   Genes: yHMPu5000034669_Blastobotrys_raffinofermentans@Seq_6215

2363. RXN-9487.c (r_4968)
   H+ + NADPH + oxygen + 1'-hydroxyversicolorone -> H2O + NADP(+) + (2S,3S)-versiconal hemiacetal acetate  (cytoplasm)
   Genes: Stagonospora_nodorum@Seq_3250 or Stagonospora_nodorum@Seq_2438 or yHMPu5000035261_Candida_ponderosae@Seq_2354 or yHMPu5000035261_Candida_ponderosae@Seq_6344

2364. "(1'S,5'R)-hydroxyaverantin:D+ oxidoreductase" (r_4871), EC 1.1.1.352
   NAD + (1'S,5'R)-5'-hydroxyaverantin -> 2 H+ + NADH + (S)-5'-oxoaverantin  (cytoplasm)
   Genes: Stagonospora_nodorum@Seq_2064

2365. carotenoid beta-end group lyase (decyclizing) (r_4875), EC 5.5.1.19
   lycopene -> gamma-carotene  (cytoplasm)
   Genes: Arthrobotrys_oligospora@Seq_49

2366. carotenoid beta-end group lyase (decyclizing) (r_4874), EC 5.5.1.19
   gamma-carotene -> all-trans-beta-carotene  (cytoplasm)
   Genes: Arthrobotrys_oligospora@Seq_49

2367. "beta-carotene:oxygen 15,15'-oxidoreductase (bond-cleaving)" (r_4743), EC 1.13.11.63, 1.14.99.36
   oxygen + all-trans-beta-carotene -> 2 all-trans-retinal  (cytoplasm)
   Genes: Aspergillus_nidulans@Seq_4495

2368. "beta-carotene,reduced ferredoxin [iron-sulfur] cluster:oxygen 3-oxidoreductase" (r_4923), EC 1.14.13.129
   H+ + NADH + oxygen + all-trans-beta-carotene -> H2O + NAD + beta-cryptoxanthin  (cytoplasm)
   Genes: yHMPu5000034760_Lipomyces_kononenkoae@Seq_4105

2369. lycopene cyclase (r_4876), EC 5.5.1.19
   all-trans-3,4-didehydrolycopene -> torulene  (cytoplasm)
   Genes: Arthrobotrys_oligospora@Seq_49

2370. "torulene:oxygen 4',5'-oxidoreductase (bond-cleaving)" (r_4886), EC 1.13.11.59
   oxygen + torulene -> 3-methyl-2-butenal + 4'-apo-beta-carotenal  (cytoplasm)
   Genes: Aspergillus_nidulans@Seq_4495

2371. L-rhamnofuranose:D+ 1-oxidoreductase (r_4879), EC 1.1.1.173
   NAD + L-rhamnofuranose <-> H+ + NADH + L-rhamnono-1,4-lactone  (cytoplasm)
   Genes: Aspergillus_nidulans@Seq_2214 or yHMPu5000034605_Spencermartinsiella_europaea@Seq_3484 or yHMPu5000034605_Spencermartinsiella_europaea@Seq_4922 or yHMPu5000034978_Cyberlindnera_mrakii@Seq_1867 or Arthrobotrys_oligospora@Seq_5787 or yHMPu5000034978_Cyberlindnera_mrakii@Seq_1751

2372. "L-rhamno-1,4-lactone lactonohydrolase" (r_4846), EC 3.1.1.65
   H2O + L-rhamnono-1,4-lactone -> H+ + L-rhamnonate  (cytoplasm)
   Genes: Metschnikowia_santaceciliae@Seq_5740 or Meyerozyma_guilliermondii@Seq_230 or Meyerozyma_guilliermondii@Seq_312 or Nakazawaea_peltata@Seq_3739 or yHMPu5000034605_Spencermartinsiella_europaea@Seq_3484 or yHMPu5000034660_Diddensiella_caesifluorescens@Seq_3003 or yHMPu5000034742_Lipomyces_suomiensis@Seq_2394 or yHMPu5000034918_Nakazawaea_holstii@Seq_2059 or yHMPu5000034978_Cyberlindnera_mrakii@Seq_5582 or yHMPu5000034978_Cyberlindnera_mrakii@Seq_710 or yHMPu5000035707_Candida_heveicola@Seq_1808 or yHMPu5000041863_Candida_gorgasii@Seq_3887
   Note: NOTES: added after Gapfilling;

2373. L-Rhamnonate hydro-lyase (r_4803), EC 4.2.1.90
   L-rhamnonate -> H2O + 2-dehydro-3-deoxy-L-rhamnonate  (cytoplasm)
   Genes: YAT1 or yHMPu5000026137_Ambrosiozyma_ambrosiae@Seq_4374 or yHMPu5000034605_Spencermartinsiella_europaea@Seq_3484 or yHMPu5000034605_Spencermartinsiella_europaea@Seq_4922 or yHMPu5000034947_Ambrosiozyma_philentoma@Seq_2254 or yHMPu5000034978_Cyberlindnera_mrakii@Seq_5355 or yHMPu5000035268_Wickerhamomyces_hampshirensis@Seq_646 or yHMPu5000041829_Debaryomyces_fabryi@Seq_3216
   Note: NOTES: added after Gapfilling;

2374. cis-Aconitate carboxy-lyase (r_4889), EC 4.1.1.6
   cis-aconitate + H+ -> CO2 + itaconate  (cytoplasm)
   Genes: Aspergillus_nidulans@Seq_8365 or Fusarium_graminearum@Seq_4719

2375. "Caffeoyl-CoA:quinate O-(3,4-dihydroxycinnamoyl)transferase" (r_4892), EC 2.3.1.133, 2.3.1.99
   CoA + chlorogenate <-> L-quinate + caffeoyl-CoA  (cytoplasm)
   Genes: Neurospora_crassa@Seq_5386

2376. L-quinate:D+ 3-oxidoreductase;Quinate:D+ 5-oxidoreductase (r_4847), EC 1.1.1.24, 1.1.1.282
   NAD + L-quinate -> 3-dehydroquinate + H+ + NADH  (cytoplasm)
   Genes: Fusarium_graminearum@Seq_4372 or Metschnikowia_matae_maris@Seq_4805 or Metschnikowia_arizonensis@Seq_2839 or yHMPu5000034998_Cephaloascus_albidus@Seq_111 or yHMPu5000034998_Cephaloascus_albidus@Seq_6955 or yHMPu5000034998_Cephaloascus_albidus@Seq_7191 or yHMPu5000035318_Hyphopichia_heimii@Seq_2775 or yHMPu5000035318_Hyphopichia_heimii@Seq_397 or yHMPu5000035318_Hyphopichia_heimii@Seq_912

2377. "trans,trans-farnesyl-diphosphate diphosphate-lyase (cyclizing, trichodiene-forming)" (r_4899), EC 4.2.3.6
   farnesyl diphosphate -> diphosphate + trichodiene  (cytoplasm)
   Genes: Fusarium_graminearum@Seq_7498

2378. MNXR120594 (r_5029)
   H+ + NADPH + oxygen + trichodiene -> H2O + NADP(+) + 2-hydroxytrichodiene  (cytoplasm)
   Genes: Sclerotinia_sclerotiorum@Seq_5064 or Coccidioides_immitis@Seq_5187 or Botrytis_cinerea@Seq_4471 or Aspergillus_nidulans@Seq_7599

2379. MNXR120595 (r_5028)
   H+ + NADPH + oxygen + 2-hydroxytrichodiene -> H2O + NADP(+) + 12,13-epoxy-9,10-trichoene-2-ol  (cytoplasm)
   Genes: Sclerotinia_sclerotiorum@Seq_5064 or Coccidioides_immitis@Seq_5187 or Botrytis_cinerea@Seq_4471 or Aspergillus_nidulans@Seq_7599

2380. MNXR120596 (r_5027)
   H+ + NADPH + oxygen + 12,13-epoxy-9,10-trichoene-2-ol -> H2O + NADP(+) + isotrichodiol  (cytoplasm)
   Genes: Sclerotinia_sclerotiorum@Seq_5064 or Coccidioides_immitis@Seq_5187 or Botrytis_cinerea@Seq_4471 or Aspergillus_nidulans@Seq_7599

2381. D-Glycerate:DP+ 2-oxidoreductase (r_4901), EC 1.1.1.79, 1.1.1.81
   H+ + NADPH + 3-hydroxypyruvate -> NADP(+) + D-Glycerate  (cytoplasm)
   Genes: Stagonospora_nodorum@Seq_4130

2382. "UDP-glucose 4,6-hydro-lyase (UDP-4-dehydro-6-deoxy-D-glucose-forming)" (r_4906), EC 4.2.1.76
   UDP-D-glucose -> H2O + UDP-4-dehydro-6-deoxy-alpha-D-glucose  (cytoplasm)
   Genes: Metschnikowia_mauinuiana@Seq_2942

2383. "UDP-4-dehydro-6-deoxy-glucose 3,5-epimerase" (r_5183), EC 3.5.99.6
   UDP-4-dehydro-6-deoxy-alpha-D-glucose <-> UDP-4-keto-rhamnose  (cytoplasm)
   Genes: Neurospora_crassa@Seq_347

2384. palmitoyl-CoA hydrolase (r_4910), EC 3.1.2.2, 3.1.2.22
   H2O + palmitoyl-CoA -> CoA + H+ + palmitate  (cytoplasm)
   Genes: Metschnikowia_matae_maris@Seq_4823

2385. Arachidonate:oxygen 5-oxidoreductase (r_4911), EC 1.13.11.34
   oxygen + (5Z,8Z,11Z,14Z)-eicosatetraenoate -> (5S)-hydroperoxy-(6E,8Z,11Z,14Z)-eicosatetraenoate  (cytoplasm)
   Genes: Arthrobotrys_oligospora@Seq_4180 or Arthrobotrys_oligospora@Seq_2506

2386. arachidonate:oxygen 5-oxidoreductase (r_4917), EC 1.13.11.34
   (5S)-hydroperoxy-(6E,8Z,11Z,14Z)-eicosatetraenoate -> H2O + leukotriene A4  (cytoplasm)
   Genes: Arthrobotrys_oligospora@Seq_4180 or Arthrobotrys_oligospora@Seq_2506

2387. leukotriene A4 hydrolase (r_0703), EC 3.3.2.6
   H2O + leukotriene A4 <-> (5S,6S)-di-HETE  (cytoplasm)
   Genes: LAP2

2388. leukotriene A4 hydrolase (r_0705), EC 3.3.2.6
   H2O + leukotriene A4 <-> Delta(6)-trans,Delta(8)-cis-leukotriene B4  (cytoplasm)
   Genes: LAP2

2389. leukotriene A4 hydrolase (r_0707), EC 3.3.2.6
   H2O + leukotriene A4 <-> leukotriene B4  (cytoplasm)
   Genes: LAP2

2390. 4-hydroxymandelonitrile hydroxybenzaldehyde-lyase (r_4915), EC 4.1.2.11
   (S)-4-hydroxymandelonitrile -> hydrogen cyanide + 4-hydroxybenzaldehyde  (cytoplasm)
   Genes: yHMPu5000035641_Yamadazyma_scolyti@Seq_2565 or Lodderomyces_elongisporus@Seq_1671

2391. 4-Carboxymethylenebut-2-en-4-olide lactonohydrolase (r_4920), EC 3.1.1.45
   H2O + 4-carboxylatomethylenebut-2-en-4-olide -> H+ + maleylacetate  (cytoplasm)
   Genes: Aspergillus_nidulans@Seq_6562

2392. 4-carboxymethylenebut-2-en-4-olide lactonohydrolase (r_4921), EC 3.1.1.45
   H2O + trans-4-carboxymethylenebut-2-en-4-olide -> H+ + maleylacetate  (cytoplasm)
   Genes: Aspergillus_nidulans@Seq_6562

2393. "beta-cryptoxanthin,reduced ferredoxin [iron-sulfur] cluster:oxygen 3-oxidoreductase" (r_4924), EC 1.14.13.129
   H2O + NAD + all-trans-zeaxanthin -> H+ + NADH + oxygen + beta-cryptoxanthin  (cytoplasm)
   Genes: yHMPu5000034760_Lipomyces_kononenkoae@Seq_4105

2394. Arachidonate 5-lipoxygenase (r_4925), EC 1.13.11.34
   oxygen + (5Z,8Z,11Z,14Z)-eicosatetraenoate -> H2O + leukotriene A4  (cytoplasm)
   Genes: Arthrobotrys_oligospora@Seq_4180 or Arthrobotrys_oligospora@Seq_2506

2395. MNXR116005 (r_4936), EC 1.1.1.14
   NAD + L-iditol <-> H+ + NADH + keto-L-sorbose  (cytoplasm)
   Genes: yHMPu5000041713_Debaryomyces_maramus@Seq_3738

2396. 4-Guanidinobutanoate amidinohydrolase (r_4939), EC 3.5.3.7
   4-guanidinobutanoic acid + H2O -> gamma-aminobutyrate + urea  (cytoplasm)
   Genes: Ascoidea_asiatica@Seq_6967 or yHMPu5000026137_Ambrosiozyma_ambrosiae@Seq_1708 or yHMPu5000026137_Ambrosiozyma_ambrosiae@Seq_5630 or yHMPu5000034661_Dipodascus_albidus@Seq_1482 or yHMPu5000026256_Zygotorulaspora_mrakii@Seq_2078 or yHMPu5000034952_Citeromyces_siamensis@Seq_4037 or yHMPu5000035261_Candida_ponderosae@Seq_3924 or yHMPu5000034952_Citeromyces_siamensis@Seq_6012 or yHMPu5000026137_Ambrosiozyma_ambrosiae@Seq_218 or Schizosaccharomyces_pombe@Seq_2391 or yHMPu5000034607_Saccharomycopsis_capsularis@Seq_2256 or yHMPu5000035658_Starmera_amethionina@Seq_2597 or Xylona_heveae@Seq_4257 or yHMPu5000026137_Ambrosiozyma_ambrosiae@Seq_6120

2397. MNXR100447 (r_4950)
   ATP [cytoplasm] + glutathione [extracellular] + H2O [cytoplasm] -> ADP [cytoplasm] + glutathione [cytoplasm] + H+ [cytoplasm] + phosphate [cytoplasm]
   Genes: STE6 or Fusarium_graminearum@Seq_755

2398. 3-dehydroshikimate hydro-lyase (r_4953), EC 4.2.1.118
   3-dehydroshikimate -> H2O + 3,4-dihydroxybenzoate  (cytoplasm)
   Genes: Lipomyces_starkeyi@Seq_5729

2399. MNXR123029 (r_4957), EC 4.2.1.107
   H2O + (24E)-3alpha,7alpha-dihydroxy-5beta-cholest-24-en-26-oyl-CoA -> (24R,25R)-3alpha,7alpha,24-trihydroxy-5beta-cholestan-26-oyl-CoA  (cytoplasm)
   Genes: Stagonospora_nodorum@Seq_9339

2400. MNXR122996 (r_4959)
   NAD + (24R,25R)-3alpha,7alpha,12alpha,24-tetrahydroxy-5beta-cholestan-26-oyl-CoA -> H+ + NADH + 3alpha,7alpha,12alpha-trihydroxy-24-oxo-5beta-cholestan-26-oyl-CoA  (cytoplasm)
   Genes: Stagonospora_nodorum@Seq_9339

2401. "(24R,25R)-3alpha,7alpha,12alpha,24-tetrahydroxy-5beta-cholestanoyl-CoA:D+ oxidoreductase" (r_5095), EC 4.2.1.107
   NAD + 3alpha,7alpha,12alpha,24-tetrahydroxy-5beta-cholestan-26-oyl-CoA <-> H+ + NADH + 3alpha,7alpha,12alpha-trihydroxy-24-oxo-5beta-cholestan-26-oyl-CoA  (cytoplasm)
   Genes: Botrytis_cinerea@Seq_13088 or Coccidioides_immitis@Seq_4832 or Sclerotinia_sclerotiorum@Seq_6415 or Stagonospora_nodorum@Seq_9339 or yHMPu5000034631_Martiniozyma_abiesophila@Seq_1134 or yHMPu5000034673_Blastobotrys_nivea@Seq_6419 or yHMPu5000034742_Lipomyces_suomiensis@Seq_130 or yHMPu5000034761_Lipomyces_lipofer@Seq_1607 or yHMPu5000035271_Wickerhamomyces_bovis@Seq_2574 or yHMPu5000035286_Candida_azyma@Seq_421

2402. "dimethyl sulfide,DH:oxygen oxidoreductase" (r_4961), EC 1.14.13.131
   H+ + NADH + oxygen + dimethyl sulfide -> formaldehyde + H2O + methanethiol + NAD  (cytoplasm)
   Genes: yHMPu5000035261_Candida_ponderosae@Seq_6865 or Yarrowia_lipolytica@Seq_2752 or yHMPu5000035658_Starmera_amethionina@Seq_1758 or Alloascoidea_hylecoeti@Seq_5165 or Wickerhamomyces_ciferrii@Seq_2698 or yHMPu5000035650_Trigonopsis_variabilis@Seq_4442 or Candida_versatilis@Seq_4246 or yHMPu5000034967_Candida_freyschussii@Seq_5047 or Aspergillus_nidulans@Seq_1103

2403. Chlorogenate hydroloase (r_4964), EC 3.1.1.42
   H2O + chlorogenate -> H+ + L-quinate + trans-caffeate  (cytoplasm)
   Genes: Fusarium_graminearum@Seq_12694 or Fusarium_graminearum@Seq_4732 or Stagonospora_nodorum@Seq_12069

2404. "Caffeate:CoA ligase (AMP-forming);3,4-Dihydroxy-trans-cinnamate:CoA ligase (AMP-forming)" (r_4715), EC 6.2.1.12
   ATP + CoA + trans-caffeate -> AMP + diphosphate + caffeoyl-CoA  (cytoplasm)
   Genes: Aspergillus_nidulans@Seq_6278 or Candida_versatilis@Seq_2066 or Aspergillus_nidulans@Seq_10519 or Botrytis_cinerea@Seq_15110 or Saitoella_complicata@Seq_2076 or Aspergillus_nidulans@Seq_3785 or Fusarium_graminearum@Seq_316 or Coccidioides_immitis@Seq_7777 or Arthrobotrys_oligospora@Seq_1782 or Saitoella_complicata@Seq_6361 or Yarrowia_lipolytica@Seq_2595 or Neurospora_crassa@Seq_4582 or Xylona_heveae@Seq_7674 or Aspergillus_nidulans@Seq_10195 or yHMPu5000035645_Yarrowia_divulgata@Seq_495 or Coccidioides_immitis@Seq_4073 or Neurospora_crassa@Seq_8617 or Coccidioides_immitis@Seq_2083 or Aspergillus_nidulans@Seq_1691 or Candida_versatilis@Seq_2347

2405. MNXR115598 (r_4975), EC 4.2.1.107
   (24R,25R)-3alpha,7alpha,12alpha,24-tetrahydroxy-5beta-cholestan-26-oyl-CoA <-> H2O + (24E)-3alpha,7alpha,12alpha-trihydroxy-5beta-cholest-24-en-26-oyl-CoA  (cytoplasm)
   Genes: Stagonospora_nodorum@Seq_9339

2406. "(24R,25R)-3alpha,7alpha,12alpha,24-tetrahydroxy-5beta-cholestanoyl-CoA hydro-lyase [(24E)-3alpha,7alpha,12alpha-trihydroxy-5beta-cholest-24-enoyl-CoA-forming]" (r_5096), EC 1.1.1.35
   3alpha,7alpha,12alpha,24-tetrahydroxy-5beta-cholestan-26-oyl-CoA <-> H2O + (24E)-3alpha,7alpha,12alpha-trihydroxy-5beta-cholest-24-en-26-oyl-CoA  (cytoplasm)
   Genes: Botrytis_cinerea@Seq_13088 or Coccidioides_immitis@Seq_4832 or Sclerotinia_sclerotiorum@Seq_6415 or Stagonospora_nodorum@Seq_9339 or yHMPu5000034631_Martiniozyma_abiesophila@Seq_1134 or yHMPu5000034673_Blastobotrys_nivea@Seq_6419 or yHMPu5000034742_Lipomyces_suomiensis@Seq_130 or yHMPu5000034761_Lipomyces_lipofer@Seq_1607 or yHMPu5000035271_Wickerhamomyces_bovis@Seq_2574 or yHMPu5000035286_Candida_azyma@Seq_421